Pathway: Starch and sucrose metabolism - Iocasia frigidifontis
KEGG pathway ifn00500
Organism: Iocasia frigidifontis (Prokaryotes > Bacteria > Clostridia > Iocasia)
Projected from a reference pathway through KEGG orthologs, so not all of it need apply to this organism.
Class: Metabolism > Carbohydrate metabolism

Glycogen degradation, glycogen => glucose-6P (module M00855, partly present)
1) Starch => D-Glucose 1-phosphate. Starch + Orthophosphate <=> Amylose + D-Glucose 1-phosphate (R02111, EC 2.4.1.1). Catalysed by glycogen phosphorylase: glgP (GM661_10505), glgP (GM661_16310); pullulanase: pulA (GM661_06495).
2) D-Glucose 1-phosphate <=> D-Glucose 6-phosphate (R08639, EC 5.4.2.2). Catalysed by phosphoglucomutase: GM661_02420.

Further reactions
* Amylose <=> Starch (R02110, EC 2.4.1.18). Catalysed by 1,4-alpha-glucan branching enzyme: GM661_03140.
* D-Glucose 1-phosphate => UDP-glucose. UTP + D-Glucose 1-phosphate <=> Diphosphate + UDP-glucose (R00289, EC 2.7.7.9). Catalysed by UTP--glucose-1-phosphate uridylyltransferase: galU (GM661_02425).
* D-Glucose => D-Glucose 6-phosphate. ATP + D-Glucose <=> ADP + D-Glucose 6-phosphate (R00299, EC 2.7.1.2). Catalysed by glucokinase: GM661_03100.
* alpha,alpha-Trehalose => D-Glucose + beta-D-Glucose 1-phosphate. alpha,alpha-Trehalose + Orthophosphate <=> D-Glucose + beta-D-Glucose 1-phosphate (R02727, EC 2.4.1.64). Catalysed by alpha,alpha-trehalose phosphorylase: GM661_16400.
* beta-D-Glucose 1-phosphate <=> D-Glucose 6-phosphate (R11310, EC 5.4.2.6). Catalysed by beta-phosphoglucomutase: pgmB (GM661_16205).
* D-Glucose 6-phosphate <=> D-Fructose 6-phosphate (R00771, EC 5.3.1.9). Catalysed by glucose-6-phosphate isomerase: GM661_01840.
* UDP-glucose + D-Glucose 6-phosphate => alpha,alpha'-Trehalose 6-phosphate. UDP-glucose + alpha-D-Glucose 6-phosphate <=> UDP + alpha,alpha'-Trehalose 6-phosphate (R02737, EC 2.4.1.15). Catalysed by trehalose 6-phosphate synthase/phosphatase: GM661_04180.
* alpha,alpha'-Trehalose 6-phosphate => alpha,alpha-Trehalose. alpha,alpha'-Trehalose 6-phosphate + H2O <=> alpha,alpha-Trehalose + Orthophosphate (R02778, EC 3.1.3.12). Catalysed by trehalose 6-phosphate phosphatase: otsB (GM661_04175); trehalose 6-phosphate synthase/phosphatase: GM661_04180.
* alpha,alpha-Trehalose => alpha,alpha'-Trehalose 6-phosphate. alpha,alpha-Trehalose + Protein N(pi)-phospho-L-histidine <=> alpha,alpha'-Trehalose 6-phosphate + Protein histidine (R02780, EC 2.7.1.201). Catalysed by sugar PTS system EIIA component: GM661_18350.
* Cellobiose => D-Glucose. Cellobiose + H2O <=> 2 D-Glucose (R00306, EC 3.2.1.21). Catalysed by beta-glucosidase: GM661_14260, GM661_14690, GM661_16175; beta-glucosidase: GM661_15070.
* Cellobiose => D-Glucose 1-phosphate + D-Glucose. Cellobiose + Orthophosphate <=> D-Glucose 1-phosphate + D-Glucose (R00952, EC 2.4.1.20). Catalysed by cellobiose phosphorylase: GM661_08075, GM661_15060, GM661_04220.
* Cellobiose => 6-Phospho-beta-D-glucosyl-(1,4)-D-glucose. Protein N(pi)-phospho-L-histidine + Cellobiose <=> Protein histidine + 6-Phospho-beta-D-glucosyl-(1,4)-D-glucose (R11172, EC 2.7.1.205). Catalysed by cellobiose PTS system EIIA component: GM661_15535; cellobiose PTS system EIIB component: GM661_15530; cellobiose PTS system EIIC component: GM661_15525.
* 6-Phospho-beta-D-glucosyl-(1,4)-D-glucose => D-Glucose 6-phosphate + D-Glucose. 6-Phospho-beta-D-glucosyl-(1,4)-D-glucose + H2O <=> D-Glucose + D-Glucose 6-phosphate (R00839, EC 3.2.1.86). Catalysed by 6-phospho-beta-glucosidase: GM661_15520; 6-phospho-beta-glucosidase: ascB (GM661_13985).
* Cellulose => Cellodextrin. Cellulose + H2O <=> Cellulose + Cellodextrin (R11307, EC 3.2.1.4). Catalysed by endoglucanase: GM661_03755, GM661_08065.
* Cellodextrin => Cellobiose + D-Glucose. Cellodextrin + (n-2) H2O <=> (n-2) D-Glucose + Cellobiose (R02887, EC 3.2.1.21). Catalysed by beta-glucosidase: GM661_14260, GM661_14690, GM661_16175; beta-glucosidase: GM661_15070.
* Cellodextrin <=> Cellobiose (R11308, EC 3.2.1.4). Catalysed by endoglucanase: GM661_03755, GM661_08065.
* Starch <=> Dextrin + Maltose (R02112, EC 3.2.1.1, 3.2.1.133). Catalysed by alpha-amylase: GM661_16340; cyclomaltodextrinase / maltogenic alpha-amylase / neopullulanase: GM661_16320.
* Maltose => D-Glucose. Maltose + H2O <=> 2 D-Glucose (R00028, EC 3.2.1.20). Catalysed by alpha-glucosidase: GM661_14990.
* Maltose => D-Glucose + beta-D-Glucose 1-phosphate. Maltose + Orthophosphate <=> D-Glucose + beta-D-Glucose 1-phosphate (R01555, EC 2.4.1.8). Catalysed by maltose phosphorylase: GM661_14995.
* Maltose => Maltose 6'-phosphate. Protein N(pi)-phospho-L-histidine + Maltose <=> Protein histidine + Maltose 6'-phosphate (R04111, EC 2.7.1.208). Catalysed by alpha-glucoside PTS system EIICB component: GM661_18205; sugar PTS system EIIA component: GM661_18350.
* Dextrin => D-Glucose. Dextrin + H2O <=> D-Glucose + Dextrin (R01791, EC 3.2.1.10). Catalysed by oligo-1,6-glucosidase: GM661_01725.
* Cyclomaltodextrin => Maltodextrin. Cyclomaltodextrin + H2O <=> Maltodextrin (R03122, EC 3.2.1.54). Catalysed by cyclomaltodextrinase / maltogenic alpha-amylase / neopullulanase: GM661_16320.
* Maltodextrin => Maltose. Maltodextrin + H2O <=> Maltose (R11262, EC 3.2.1.1, 3.2.1.133). Catalysed by alpha-amylase: GM661_16340; cyclomaltodextrinase / maltogenic alpha-amylase / neopullulanase: GM661_16320.
* Sucrose => D-Glucose + D-Fructose. Sucrose + H2O <=> D-Fructose + D-Glucose (R00801, EC 3.2.1.10, 3.2.1.20, 3.2.1.26). Catalysed by oligo-1,6-glucosidase: GM661_01725; alpha-glucosidase: GM661_14990; beta-fructofuranosidase: GM661_14800.
* D-Fructose => D-Fructose 6-phosphate. ATP + D-Fructose <=> ADP + D-Fructose 6-phosphate (R00760, EC 2.7.1.4). Catalysed by fructokinase: GM661_07975, GM661_08140.
* Sucrose <=> D-Fructose + D-Glucose 1-phosphate. Sucrose + Orthophosphate <=> D-Fructose + D-Glucose 1-phosphate (R00803, EC 2.4.1.7). Catalysed by sucrose phosphorylase: gtfA (GM661_00120).
* Sucrose => Sucrose 6-phosphate. Sucrose + Protein N(pi)-phospho-L-histidine <=> Sucrose 6-phosphate + Protein histidine (R00811, EC 2.7.1.211). Catalysed by sucrose PTS system EIIBCA or EIIBC component: GM661_01515.
* Sucrose 6-phosphate => D-Fructose + D-Glucose 6-phosphate. Sucrose 6-phosphate + H2O <=> D-Fructose + D-Glucose 6-phosphate (R03921, EC 3.2.1.26). Catalysed by beta-fructofuranosidase: GM661_14800.
* Isomaltose => D-Glucose. Isomaltose + H2O <=> alpha-D-Glucose + D-Glucose (R01718, EC 3.2.1.10). Catalysed by oligo-1,6-glucosidase: GM661_01725.
* beta-D-Glucoside => D-Glucose. beta-D-Glucoside + H2O <=> D-Glucose + ROH (R03527, EC 3.2.1.21). Catalysed by beta-glucosidase: GM661_14260, GM661_14690, GM661_16175; beta-glucosidase: GM661_15070.
